MapMan bin: Protein translocation > nucleus
Species: Oryza sativa ssp. indica
Database: MapMan bin assignment (PLAZA 5.0)
Identifier: 23.5
Parent bin: Protein translocation
Child terms with annotated genes: Protein translocation > nucleus > nucleocytoplasmic transport (70)

Protein translocation > nucleus > nucleocytoplasmic transport (70):
OsR498G0101558200.01, OsR498G0408169100.01, OsR498G0101984100.01, OsR498G1120756600.01, OsR498G1018166100.01, OsR498G0102581400.01, OsR498G0714982600.01, OsR498G1221903700.01, OsR498G0101603500.01, OsR498G0714996200.01, OsR498G0305741800.01, OsR498G0307176700.01, OsR498G0203791300.01, OsR498G0613270500.01, OsR498G0204545100.01, OsR498G1220875600.01, OsR498G0511273100.01, OsR498G0202950300.01, OsR498G0307103200.01, OsR498G0815303600.01, OsR498G0612085000.01, OsR498G1018903900.01, OsR498G0714037500.01, OsR498G0511197000.01, OsR498G0510597400.01,
OsR498G0307008600.01, OsR498G0203174000.01, OsR498G0305306100.01, OsR498G1120626700.01, OsR498G0100204100.01, OsR498G0714744100.01, OsR498G0305487700.01, OsR498G0305619800.01, OsR498G0510613500.01, OsR498G0306564400.01, OsR498G0612219700.01, OsR498G1221009500.01, OsR498G0204746200.01, OsR498G0510602300.01, OsR498G0917594200.01, OsR498G0100883700.01, OsR498G1120311600.01, OsR498G0306876300.01, OsR498G0100952700.01, OsR498G0612887300.01, OsR498G0917960700.01, OsR498G0307397600.01, OsR498G0305747000.01, OsR498G0409250300.01, OsR498G0102367000.01,
OsR498G0409539700.01, OsR498G0101522700.01, OsR498G0100563300.01, OsR498G0509769800.01, OsR498G0100663000.01, OsR498G1018901300.01, OsR498G1119370400.01, OsR498G0715013100.01, OsR498G0100494600.01, OsR498G0714619800.01, OsR498G1221009900.01, OsR498G0815585300.01, OsR498G0816520400.01, OsR498G0204842400.01, OsR498G1018165700.01, OsR498G0305742000.01, OsR498G0511384000.01, OsR498G0305944600.01, OsR498G0100352500.01, OsR498G0101004300.01
